rosmarinic acid biosynthesis II

Organism: Panicum hallii
Source: PhalliiCyc enzyme list, placed on PMN pathways by enzyme name (computationally predicted pathway/genome database)

Steps:
1. 5,6,7,8-tetrahydrobiopterin + L-tyrosine + dioxygen => L-dopa + 4a-hydroxy-L-erythro-5,6,7,8-tetrahydrobiopterin (EC 1.14.16.2; TYROSINE-3-MONOOXYGENASE-RXN)
   no enzyme is linked to this step in the database
2. L-dopa + 2-oxoglutarate <=> 3-(3,4-dihydroxyphenyl)pyruvate + L-glutamate (EC 2.6.1.49; 2.6.1.49-RXN)
   no enzyme is linked to this step in the database
3. 3-(3,4-dihydroxyphenyl)pyruvate + NAD(P)H + H+ => (R)-3-(3,4-dihydroxyphenyl)lactate + NAD(P)+ (EC 1.1.1.237; RXN-7632)
   enzyme: hydroxyphenyllactate dehydrogenase, encoded by Pahal.5G532400, Pahal.5G532450
4. (R)-3-(3,4-dihydroxyphenyl)lactate + (E)-caffeoyl-CoA => rosmarinate + coenzyme A (EC 2.3.1.140; RXN-7633)
   enzyme: rosmarinic acid synthase, encoded by Pahal.6G010000

Genes (3): Pahal.5G532400, Pahal.5G532450, Pahal.6G010000

Identifier: PWY-5049
Pathway class: Rosmarinate Biosynthesis
Part of: superpathway of rosmarinic acid biosynthesis
Evidence in the reference record: computational

Summary (from the reference record of this pathway):
General background: Rosmarinic acid (RA) is an ester of caffeic acid and 3,4-dihydrophenyllactic acid and is widely spread in species of the Lamiaceae and Boraginaceae [PMID 12482446] but also occurs in lower plants such as ferns and hornworts [PMID 12721853]. RA biosynthesis has been first investigated in Mentha arvense and Mentha piperita [PMID 5484678] confirming the involvement of two parallel pathways for the making of rosmarinic acid. The metabolic origin for the formation of the two crucial compounds coumaroyl-CoA and 4-hydroxyphenyllactate was identified as L-phenylalanine and L-tyrosine, respectively. Further research led to the clarification of the biosynthetic route in Coleus blumei (syn. Solenostemon scutellarioides) [PMID 12482446]. About the pathway: The most experimental support for the RA biosynthesis has been obtained from species of the Lamiaceae family (Coleus blumei, Anchusa officinalis) elucidating the detailed enzymatic steps resulting in the formation of RA (rosmarinic acid biosynthesis I). However, several enzymes of this pathway possess the ability to convert different substrates with comparable efficiency indicating that the production of rosmarinic acid may also be accomplished via a pathway variant (this pathway). Two crucial steps in the RA biosynthetic route comprise the reduction of 4-hydroxyphenylpyruvate to 4-hydroxyphenyllactate (hydroxyphenylpyruvate reductase - [PMID 15284489]) and the subsequent connection of this RA intermediate with coumaroyl-CoA in a transesterification reaction catalyzed by rosmarinic acid synthase. In addition to their usual monohydroxylated substrates both enzymes convert readily the corresponding dihydroxylated substrates to 3,4-dihydroxyphenyllactic acid (DHPL) [PMID 15284489]and rosmarinic acid, respectively. The enzyme catalyzing the entry step into this potential pathway is tyrosine hydroxylase (EC 1.14.16.2) and has been purified from Portulaca grandiflora. The formation of L-3,4-dihydroxyphenylalanine (DOPA) can also be accomplished by the action of polyphenol oxidases (EC 1.10.3.1) (e.g. [PMID 7948897]). The following reaction (transamination to 3,4-dihydroxypyruvate) has been found to be occurring in animals and bacteria but remains to be validated for plants. It is not known precisely at what stage in the rosmarinic acid biosynthesis the two hydroxygroups in the 3- and 3'-position of the phenolic rings are introduced. At present the depicted pathway can not be ruled out but it is more likely that the major biogenesis of RA proceeds via the pathway described in rosmarinic acid biosynthesis I.
